# LOC103873053 targets

Organism: Brassica rapa
Source: PlantRegMap
Method: promoter motif matches that lie in conserved elements or pass the FunTFBS conservation filter

Targets with a functional binding site (FunTFBS) (34):
LOC103866472, LOC103841321, LOC103848198, LOC103871906, TRNAT-UGU, LOC103862577, LOC103843693, LOC103833603, LOC103868512, TRNAG-GCC, LOC103831467, LOC103855431, LOC103874843, LOC103874781, LOC103858677, LOC103871656, LOC103846803, LOC103836032, LOC103845202, LOC103848848, LOC103873587, LOC103838491, LOC103844475, LOC103867676, LOC103866706,
LOC103864550, LOC103866572, LOC103856604, LOC103875386, LOC103873603, LOC103859663, LOC103831879, LOC103832165, LOC103849340

Targets with a motif in a conserved element (167):
LOC103851234, LOC103848873, LOC103866322, LOC103836331, LOC103830387, LOC103861175, LOC103874534, LOC103854662, LOC103844469, LOC103841559, LOC103868517, LOC103835875, LOC103840391, LOC103867598, LOC103853190, LOC103861691, LOC103843518, LOC103869832, LOC103872304, TRNAT-AGU, LOC103853470, LOC103829599, LOC103845403, LOC103861012, LOC103863496,
LOC103853045, LOC103856899, LOC103831526, LOC103871697, LOC103850837, LOC103860312, LOC103869504, LOC103856603, LOC103827618, LOC103839368, LOC103858748, LOC103842895, LOC103837480, LOC103847084, LOC103860128, LOC103834844, LOC103852181, LOC103871795, LOC103872971, LOC103841669, LOC103842289, LOC103830197, LOC103861973, LOC103848941, LOC103850004,
LOC103854786, LOC103863340, LOC103829971, LOC103836866, LOC103840868, LOC103844409, LOC103840315, LOC103855501, LOC103834216, LOC103839440, LOC103856303, LOC103828883, LOC103868951, LOC103846305, LOC103833999, LOC103868635, LOC103855127, LOC103855570, LOC103840869, LOC103873976, LOC103844383, LOC103873537, LOC103851086, LOC103836650, LOC103835324,
LOC103845839, LOC103870238, LOC103836228, LOC103854274, LOC103846611, LOC103857873, LOC103865194, LOC103861388, LOC103855411, LOC103870707, LOC103844147, LOC103836422, LOC103858209, LOC103836914, LOC103843558, LOC103850202, LOC103839480, LOC103872475, LOC103861210, LOC103846403, LOC103865120, LOC103869146, LOC103870593, LOC103830315, LOC103851772,
LOC103850853, LOC103873591, LOC103875414, LOC103841809, LOC103841220, LOC103857547, LOC103851172, TRNAK-CUU, LOC103855992, LOC103859450, LOC103864199, LOC103864922, LOC103858104, LOC103856253, LOC103833316, LOC103834745, LOC103857653, LOC103843168, LOC103859266, LOC103858218, LOC103832502, LOC103838462, LOC103843948, LOC103875151, LOC103854038,
LOC103841021, LOC103842374, LOC103844468, LOC103831147, LOC103852517, LOC103864461, LOC103843572, LOC103830680, LOC103851226, LOC103845117, LOC103860007, LOC103849265, LOC103851544, LOC103865929, LOC103840140, LOC103851489, LOC103832711, LOC103868111, LOC103249160, LOC103854195, LOC103867111, LOC103855674, LOC103869925, LOC103836109, LOC103859750,
LOC103836878, LOC103872152, LOC103865991, LOC103863057, LOC103863998, LOC103838076, LOC103860157, LOC103847121, LOC103850991, LOC103853241, LOC103834904, LOC103849726, LOC103874269, LOC103854168, LOC103860514, LOC103837422, LOC103844165

Product: NAC domain-containing protein 62
